# Cell cycle organisation > DNA replication > preinitiation > origin recognition complex > component ORC3

Organism: Brassica rapa
Source: MapMan bin assignment (PLAZA 5.0)

Genes assigned to this bin (1):
- BraA10t44315Z

Identifier: 13.2.1.1.3
Parent bin: Cell cycle organisation > DNA replication > preinitiation > origin recognition complex
